One subsystem of EMBL GEMs Clostridium akagii DSM 12554, a genome-scale metabolic model of Clostridium akagii DSM 12554: 9 reactions and 4 genes.
The model file names no subsystems; reactions are grouped by the subsystem or pathway that their identifiers have in BiGG, VMH, KEGG or MetaCyc, so a group may be only a fragment of its pathway.

1. FASm220
   3 H+ + (S)-Methylmalonyl-CoA + 2 NADPH + Arachidic acid → CO2 + CoA + H2O + 2 NADP+ + Methyl behenic acid  (cytosol)
   Genes: WP_026884686.1

2. FASm240
   3 H+ + (S)-Methylmalonyl-CoA + 2 NADPH + Methyl behenic acid → CO2 + CoA + H2O + 2 NADP+ + Dimethyl lignoceric acid  (cytosol)
   Genes: WP_026884686.1

3. FASm260
   3 H+ + (S)-Methylmalonyl-CoA + 2 NADPH + Dimethyl lignoceric acid → CO2 + CoA + H2O + 2 NADP+ + Tri-methyl hexacosanoate  (cytosol)
   Genes: WP_026884686.1

4. FASm280
   3 H+ + (S)-Methylmalonyl-CoA + 2 NADPH + Tri-methyl hexacosanoate → CO2 + CoA + H2O + 2 NADP+ + Tetra-methyl octacosanoate  (cytosol)
   Genes: WP_026884686.1

5. PDIMAS
   2 H+ + 2 Tetra-methyl octacosanoate + Phthiocerol A → 2 H2O + Phthiocerol dimycocerosate A (Mtb)  (cytosol)

6. PREPTHS
   14 H+ + 2 Malonyl-CoA + 2 (S)-Methylmalonyl-CoA + 10 NADPH + Eicosanoyl-ACP (n-C20:0) → 2 CO2 + 4 CoA + 5 H2O + 10 NADP+ + Phthiocerol precursor bound ACP  (cytosol)
   Genes: WP_026883490.1 and WP_026884685.1

7. PREPHACPH
   H2O + Phthiocerol precursor bound ACP → Acyl carrier protein + H+ + Phthiocerol precursor  (cytosol)
   Genes: WP_026882752.1

8. PHTHDLS
   H+ + Phthiocerol precursor → CO2 + Phthiodolone  (cytosol)

9. PHTHS
   S-Adenosyl-L-methionine + NADPH + Phthiodolone → S-Adenosyl-L-homocysteine + NADP+ + Phthiocerol A  (cytosol)

Subsystem: Membrane Metabolism